Organism: Candidatus Phytoplasma australiense, genome GCA_000069925.1 (Mycoplasmota); 1 of 14 orthologous groups of one pathway present.

- GlnS, Glutamyl-tRNA synthetase (COG0008; EC 6.1.1.17): PA0498 (CAM11832.1, 448 aa), PA0694 (CAM12028.1, 543 aa)
  tRNA(Glu) + L-glutamate + ATP = L-glutamyl-tRNA(Glu) + AMP + diphosphate
Not found in this genome: HemA (COG0373), HemL (COG0001), HemB (COG0113), HemC (COG0181), HemD (COG1587), HemE (COG0407), HemF (COG0408), HemN (COG0635), FldA (COG0716), HemY (COG1232), HemJ (COG1981), HemH (COG0276), CysG2 (COG1648)

Pathway or system: Heme biosynthesis.
